Organism: Marchantia polymorpha
Source: MapMan bin assignment (MapMan store resource 538)

Factor (1):
mapoly0007s0196

Factor (1):
mapoly0031s0129

Factor (1):
mapoly0077s0037

MapMan bin: Protein biosynthesis > ribosome biogenesis > small ribosomal subunit (SSU) > SSU processome > pre-40S ribosomal subunit nuclear assembly > MPP10 module
Identifier: 17.1.3.2.1.1
Parent bin: Protein biosynthesis > ribosome biogenesis > small ribosomal subunit (SSU) > SSU processome > pre-40S ribosomal subunit nuclear assembly
Child terms with annotated genes: Protein biosynthesis > ribosome biogenesis > small ribosomal subunit (SSU) > SSU processome > pre-40S ribosomal subunit nuclear assembly > MPP10 module > assembly factor (Imp3) (1); Protein biosynthesis > ribosome biogenesis > small ribosomal subunit (SSU) > SSU processome > pre-40S ribosomal subunit nuclear assembly > MPP10 module > assembly factor (Imp4) (1); Protein biosynthesis > ribosome biogenesis > small ribosomal subunit (SSU) > SSU processome > pre-40S ribosomal subunit nuclear assembly > MPP10 module > assembly factor (Mpp10) (1)
